MapMan bin: Cell wall organisation > hemicellulose > xylan > biosynthesis > xylosyltransferase activities > xylosyltransferase (IRX14)
Species: Setaria italica
Database: MapMan bin assignment (PLAZA 5.0)
Identifier: 21.2.2.1.3.3
Parent bin: Cell wall organisation > hemicellulose > xylan > biosynthesis > xylosyltransferase activities

Genes assigned to this bin (2):
- Seita.7G264400
- Seita.4G253800
